Glycolysis in Planctopirus limnophila DSM 3776

Class: Carbohydrate degradation. Proteins placed by automatic annotation (unreviewed entries).

Sub-pathway: D-glyceraldehyde 3-phosphate and glycerone phosphate from D-glucose
Step 2 of 4: glucose-6-phosphate isomerase (EC 5.3.1.9). Genes: pgi (Plim_3994, D5SY12)
  alpha-D-glucose 6-phosphate = beta-D-fructose 6-phosphate [RHEA:11816]
Step 3 of 4: diphosphate--fructose-6-phosphate 1-phosphotransferase (EC 2.7.1.90). Genes: pfp (Plim_0062, D5SMJ5), pfp (Plim_2613, D5SQH5)
  beta-D-fructose 6-phosphate + diphosphate = beta-D-fructose 1,6-bisphosphate + phosphate + H(+) [RHEA:13613]
Step 4 of 4: fructose-bisphosphate aldolase (EC 4.1.2.13). Genes: Plim_2153 (D5SMS5)
  beta-D-fructose 1,6-bisphosphate = D-glyceraldehyde 3-phosphate + dihydroxyacetone phosphate [RHEA:14729]

Sub-pathway: D-glyceraldehyde 3-phosphate from glycerone phosphate
Step 1 of 1: triose-phosphate isomerase (EC 5.3.1.1). Genes: tpiA (Plim_2049, D5SYU5)
  D-glyceraldehyde 3-phosphate = dihydroxyacetone phosphate [RHEA:18585]

Sub-pathway: pyruvate from D-glyceraldehyde 3-phosphate
Step 2 of 5: phosphoglycerate kinase (EC 2.7.2.3). Genes: pgk (Plim_1252, D5SUN4)
  (2R)-3-phosphoglycerate + ATP = (2R)-3-phospho-glyceroyl phosphate + ADP [RHEA:14801]
Step 4 of 5: phosphopyruvate hydratase (EC 4.2.1.11). Genes: eno (Plim_2603, D5SQ52)
  (2R)-2-phosphoglycerate = phosphoenolpyruvate + H2O [RHEA:10164]
Step 5 of 5: pyruvate kinase (EC 2.7.1.40). Genes: Plim_3274 (D5STQ8)
  pyruvate + ATP = phosphoenolpyruvate + ADP + H(+) [RHEA:18157]

Not placed at a step:
Other members. Genes: Plim_2681 (D5SQP2)
